A KEGG organism pathway
Organism: Sellimonas catena (Prokaryotes > Bacteria > Clostridia > Sellimonas)
Projected from a reference pathway through KEGG orthologs, so not all of it need apply to this organism.
Only part of this genome's gene assignments is listed here.

Genes
- rpoC (ACI3DN_07670): DNA-directed RNA polymerase subunit beta' [K03046; EC 2.7.7.6]
- rpoZ (ACI3DN_15550): DNA-directed RNA polymerase subunit omega [K03060; EC 2.7.7.6]

The pathway described above: RNA polymerase - Sellimonas catena
KEGG pathway scaz03020
Class: Genetic Information Processing > Transcription
